Organism: Solanum lycopersicum
Source: MapMan bin assignment (PLAZA 5.0)

Component (1):
LOC101251280

Component (1):
- LOC101247940 (uncharacterized LOC101247940)

MapMan bin: Chromatin organisation > DNA methylation > RNA-independent DNA methylation > BRAT1-BRP1 anti-silencing regulator complex
Identifier: 12.5.2.6
Parent bin: Chromatin organisation > DNA methylation > RNA-independent DNA methylation
Child terms with annotated genes: Chromatin organisation > DNA methylation > RNA-independent DNA methylation > BRAT1-BRP1 anti-silencing regulator complex > component BRAT1 (1); Chromatin organisation > DNA methylation > RNA-independent DNA methylation > BRAT1-BRP1 anti-silencing regulator complex > component BRP1 (1)
